# Cyanoamino acid metabolism - Orrella daihaiensis
KEGG pathway odh00460
Organism: Orrella daihaiensis (Prokaryotes > Bacteria > Betaproteobacteria > Orrella)
Derived from the reference map by orthology, which does not show that the pathway is active here.
Only part of this genome's gene assignments is listed here.
Class: Metabolism > Metabolism of other amino acids

[Reactions]
* L-Asparagine => L-Aspartate. L-Asparagine + H2O <=> L-Aspartate + Ammonia (R00485, EC 3.5.1.1). Catalysed by L-asparaginase: DHf2319_03775.
* 3-Cyano-L-alanine => gamma-Glutamyl-beta-cyanoalanine. 3-Cyano-L-alanine + L-Glutamate <=> gamma-Glutamyl-beta-cyanoalanine + H2O (R03970, EC 2.3.2.2). Catalysed by gamma-glutamyltranspeptidase / glutathione hydrolase: DHf2319_02870, DHf2319_06005, DHf2319_07330, ggt (DHf2319_07405), DHf2319_10520.
* 3-Aminopropiononitrile => gamma-Glutamyl-beta-aminopropiononitrile. 3-Aminopropiononitrile + L-Glutamate <=> gamma-Glutamyl-beta-aminopropiononitrile + H2O (R03971, EC 2.3.2.2). Catalysed by gamma-glutamyltranspeptidase / glutathione hydrolase: DHf2319_02870, DHf2319_06005, DHf2319_07330, ggt, DHf2319_10520.
* Glycine <=> L-Serine. 5,10-Methylenetetrahydrofolate + Glycine + H2O <=> Tetrahydrofolate + L-Serine (R00945, EC 2.1.2.1). Catalysed by glycine hydroxymethyltransferase: DHf2319_12055.
